Retinol metabolism in [Lactobacillus] rogosae
Subsystem of Lactobacillus rogosae strain ATCC 27753 (Tjmoutinho/Lactobacillus), a genome-scale metabolic model of [Lactobacillus] rogosae. It holds 4 reactions and 2 genes.
The model file names no subsystems; reactions are grouped by the subsystem or pathway that their identifiers have in BiGG, VMH, KEGG or MetaCyc, so a group may be only a fragment of its pathway.

1. Palmitoyl-CoA:retinol O-acyltransferase, EC 2.3.1.76
   Palmitoyl-CoA + Retinol <-> CoA + Retinol palmitate  (cytosol)
   Genes: 706562_._3_._peg_._274

2. Acyl-CoA:retinol O-acyltransferase, EC 2.3.1.76
   Retinol + Acyl-CoA <-> CoA + H+ + Retinyl ester  (cytosol)
   Genes: 706562_._3_._peg_._274

3. Retinol:NAD+ oxidoreductase, EC 1.1.1.1, 1.1.1.105
   NAD + Retinol <-> NADH + H+ + Retinal  (cytosol)
   Genes: 706562_._3_._peg_._1208

4. Palmitoyl-CoA:retinol O-acyltransferase, EC 2.3.1.76
   Palmitoyl-CoA + 11-cis-Retinol <-> CoA + 11-cis-Retinyl palmitate  (cytosol)
   Genes: 706562_._3_._peg_._274

Genes: 706562_._3_._peg_._274, 706562_._3_._peg_._1208